Pathway: Carbon fixation in photosynthetic organisms - Aquimarina muelleri
KEGG pathway amue00710
Organism: Aquimarina muelleri (Prokaryotes > Bacteria > Bacteroidota > Aquimarina)
Derived from the reference map by orthology, which does not show that the pathway is active here.
Only part of this genome's gene assignments is listed here.
Class: Metabolism > Energy metabolism

CAM (Crassulacean acid metabolism), dark (module M00168, complete in this genome)
1. Phosphoenolpyruvate + CO2 => Oxaloacetate. Orthophosphate + Oxaloacetate <=> H2O + Phosphoenolpyruvate + CO2 (R00345, EC 4.1.1.31). Catalysed by phosphoenolpyruvate carboxylase: ACSTS3_06730.
2. Oxaloacetate => (S)-Malate. (S)-Malate + NAD+ <=> Oxaloacetate + NADH + H+ (R00342, EC 1.1.1.37). Catalysed by malate dehydrogenase: mdh (ACSTS3_12305).

Further reactions
  D-Glyceraldehyde 3-phosphate <=> Glycerone phosphate (R01015, EC 5.3.1.1). Catalysed by triosephosphate isomerase (TIM): tpiA (ACSTS3_01055).
  D-Fructose 1,6-bisphosphate => D-Fructose 6-phosphate. D-Fructose 1,6-bisphosphate + H2O <=> D-Fructose 6-phosphate + Orthophosphate (R00762, EC 3.1.3.11). Catalysed by fructose-1,6-bisphosphatase I: fbp (ACSTS3_16135).
  D-Erythrose 4-phosphate + D-Fructose 6-phosphate => Sedoheptulose 7-phosphate + D-Glyceraldehyde 3-phosphate. Sedoheptulose 7-phosphate + D-Glyceraldehyde 3-phosphate <=> D-Erythrose 4-phosphate + D-Fructose 6-phosphate (R08575, EC 2.2.1.2). Catalysed by transaldolase: fsa (ACSTS3_08520).
  D-Ribose 5-phosphate <=> D-Ribulose 5-phosphate (R01056, EC 5.3.1.6). Catalysed by ribose 5-phosphate isomerase B: rpiB (ACSTS3_17800).
  Oxaloacetate => Phosphoenolpyruvate. ATP + Oxaloacetate <=> ADP + Phosphoenolpyruvate + CO2 (R00341, EC 4.1.1.49). Catalysed by phosphoenolpyruvate carboxykinase (ATP): pckA (ACSTS3_19955).

Modules complete in this genome
  CAM (Crassulacean acid metabolism), dark (M00168)
